# Bacterial secretion system - Cellulophaga omnivescoria
KEGG pathway comn03070
Organism: Cellulophaga omnivescoria (Prokaryotes > Bacteria > Bacteroidota > Cellulophaga)
Derived from the reference map by orthology, which does not show that the pathway is active here.
Only part of this genome's gene assignments is listed here.
Class: Environmental Information Processing > Membrane transport

## Genes
- secA (PBN93_00220): preprotein translocase subunit SecA [K03070; EC 7.4.2.8]
- secE (PBN93_02640): preprotein translocase subunit SecE [K03073]
- secG (PBN93_03820): preprotein translocase subunit SecG [K03075]
- secY (PBN93_10740): preprotein translocase subunit SecY [K03076]
- ffh (PBN93_10835): signal recognition particle subunit SRP54 [K03106; EC 3.6.5.4]
- ftsY (PBN93_02410): fused signal recognition particle receptor [K03110]
- tatC (PBN93_00165): sec-independent protein translocase protein TatC [K03118]
- yajC (PBN93_00610): preprotein translocase subunit YajC [K03210]
- yidC (PBN93_01075): YidC/Oxa1 family membrane protein insertase [K03217]
- secDF (PBN93_11420): SecD/SecF fusion protein [K12257]
